Menaquinone biosynthesis in Candidatus Levybacteria bacterium

Genome GCA_016432345.1 (Other_Bacteria); 1 of 12 orthologous groups present.

- MenH, 2-succinyl-6-hydroxy-2,4-cyclohexadiene-1-carboxylate synthase (COG0596; EC 4.2.99.20): HYV37_02700 (QQG40457.1, 234 aa), HYV37_02795 (QQG41110.1, 247 aa)
  5-enolpyruvoyl-6-hydroxy-2-succinyl-cyclohex-3-ene-1-carboxylate = (1R,6R)-6-hydroxy-2-succinyl-cyclohexa-2,4-diene-1-carboxylate + pyruvate
Not found in this genome: MenF (COG1169), MenD (COG1165), MenC (COG1441), MenE/FadK (COG0318), MenB (COG0447), FadM (COG0824), MenA (COG1575), MqnA (COG1427), Add (COG1816), MtnN (COG0775), MqnD (COG2107)
